FMN biosynthesis in Salinisphaera orenii subsp. orenii MK-B5

Class: Cofactor biosynthesis. Proteins placed by automatic annotation (unreviewed entries).

Sub-pathway: FMN from riboflavin (ATP route)
Step 1 of 1: riboflavin kinase (EC 2.7.1.26); FAD synthase (EC 2.7.7.2). Genes: SAOR_00445 (A0A423PXK4)
  riboflavin + ATP = FMN + ADP + H(+) [RHEA:14357]
  FMN + ATP + H(+) = FAD + diphosphate [RHEA:17237]
